L-tryptophan biosynthesis in Alkaliphilus metalliredigens QYMF

Class: Amino-acid biosynthesis. Proteins placed by automatic annotation (unreviewed entries).

Sub-pathway: L-tryptophan from chorismate
Step 1 of 5: anthranilate synthase (EC 4.1.3.27). Genes: trpE (Amet_1077, A6TM71)
  chorismate + L-glutamine = anthranilate + pyruvate + L-glutamate + H(+) [RHEA:21732]
Step 3 of 5: phosphoribosylanthranilate isomerase (EC 5.3.1.24). Genes: trpF (Amet_1081, A6TM75)
  N-(5-phospho-beta-D-ribosyl)anthranilate = 1-(2-carboxyphenylamino)-1-deoxy-D-ribulose 5-phosphate [RHEA:21540]
